# C5-Branched dibasic acid metabolism - Corynebacterium wankanglinii
KEGG pathway cwk00660
Organism: Corynebacterium wankanglinii (Prokaryotes > Bacteria > Actinomycetota > Corynebacterium)
Derived from the reference map by orthology, which does not show that the pathway is active here.
Class: Metabolism > Carbohydrate metabolism

[Isoleucine biosynthesis, pyruvate => 2-oxobutanoate (module M00535, partly present)]
1) Pyruvate => (R)-2-Methylmalate. Reaction R07399. No gene is listed for this step.
2) (R)-2-Methylmalate <=> 2-Methylmaleate. (R)-2-Methylmalate <=> 2-Methylmaleate + H2O (R03896, EC 4.2.1.35). Catalysed by 3-isopropylmalate/(R)-2-methylmalate dehydratase large subunit: leuC (IA203_05865); 3-isopropylmalate/(R)-2-methylmalate dehydratase small subunit: leuD (IA203_05870).
3) 2-Methylmaleate <=> D-erythro-3-Methylmalate. 2-Methylmaleate + H2O <=> D-erythro-3-Methylmalate (R03898, EC 4.2.1.35). Catalysed by 3-isopropylmalate/(R)-2-methylmalate dehydratase large subunit: leuC; 3-isopropylmalate/(R)-2-methylmalate dehydratase small subunit: leuD.
4) D-erythro-3-Methylmalate <=> 2-Oxobutanoate. 2-Oxobutanoate + CO2 + NADH + H+ <=> D-erythro-3-Methylmalate + NAD+ (R00994, EC 1.1.1.85). Catalysed by 3-isopropylmalate dehydrogenase: IA203_05740.

[Further reactions]
Pyruvate => (S)-2-Acetolactate. (S)-2-Acetolactate + CO2 <=> 2 Pyruvate (R00226, EC 2.2.1.6). Catalysed by acetolactate synthase I/II/III large subunit: IA203_05700; acetolactate synthase I/III small subunit: ilvN (IA203_05705).
(S)-2-Acetolactate => (R)-Acetoin. (S)-2-Acetolactate <=> (R)-Acetoin + CO2 (R02948, EC 4.1.1.5). Catalysed by acetolactate decarboxylase: budA (IA203_03060).
